Pathway: Pentose and glucuronate interconversions - Providencia heimbachae
KEGG pathway phei00040
Organism: Providencia heimbachae (Prokaryotes > Bacteria > Enterobacteria > Providencia)
Genes are placed on KEGG's reference pathway by orthology. The organism may not use every step.
Class: Metabolism > Carbohydrate metabolism

## Reactions
* UDP-glucose <=> UDP-glucuronate. UDP-glucose + H2O + 2 NAD+ <=> UDP-glucuronate + 2 NADH + 2 H+ (R00286, EC 1.1.1.22). Catalysed by UDPglucose 6-dehydrogenase: ugd (NCTC12003_03935).
* D-Glucuronate <=> L-Gulonate. L-Gulonate + NADP+ <=> D-Glucuronate + NADPH + H+ (R01481, EC 1.1.1.2). Catalysed by alcohol dehydrogenase (NADP+): dkgA (NCTC12003_03169).
* Xylitol <=> D-Xylulose. Xylitol + NAD+ <=> D-Xylulose + NADH + H+ (R01896, EC 1.1.1.14). Catalysed by L-iditol 2-dehydrogenase: gutB_3 (NCTC12003_03523).
* D-Xylulose <=> D-Xylulose 5-phosphate. ATP + D-Xylulose <=> ADP + D-Xylulose 5-phosphate (R01639, EC 2.7.1.17). Catalysed by xylulokinase: xylB_1 (NCTC12003_02371), xylB_2 (NCTC12003_03168), xylB_3 (NCTC12003_03518), xylB_4 (NCTC12003_03522).
* D-Glucose 1-phosphate => UDP-glucose. UTP + D-Glucose 1-phosphate <=> Diphosphate + UDP-glucose (R00289, EC 2.7.7.9). Catalysed by UTP--glucose-1-phosphate uridylyltransferase: galU (NCTC12003_01895).
* D-Fructuronate <=> D-Mannonate. D-Mannonate + NAD+ <=> D-Fructuronate + NADH + H+ (R02454, EC 1.1.1.57). Catalysed by fructuronate reductase: por_2 (NCTC12003_03946).
* D-Mannonate <=> 2-Dehydro-3-deoxy-D-gluconate. D-Mannonate <=> 2-Dehydro-3-deoxy-D-gluconate + H2O (R05606, EC 4.2.1.8). Catalysed by mannonate dehydratase: uxuA_2 (NCTC12003_03941), uxuA_1 (NCTC12003_02799); mannonate dehydratase: rspA (NCTC12003_03943).
* D-Tagaturonate => D-Altronate. D-Altronate + NAD+ <=> D-Tagaturonate + NADH + H+ (R02555, EC 1.1.1.58). Catalysed by tagaturonate reductase: uxaB (NCTC12003_02861).
* D-Altronate => 2-Dehydro-3-deoxy-D-gluconate. D-Altronate <=> 2-Dehydro-3-deoxy-D-gluconate + H2O (R01540, EC 4.2.1.7). Catalysed by altronate hydrolase: garD (NCTC12003_03458).
* L-Gulonate <=> D-Fructuronate. L-Gulonate + NAD+ <=> D-Fructuronate + NADH + H+ (R10848, EC 1.1.1.380). Catalysed by L-gulonate 5-dehydrogenase: gutB_4 (NCTC12003_03944).
* 3-Dehydro-L-gulonate => 3-Dehydro-L-gulonate 6-phosphate. 3-Dehydro-L-gulonate + ATP <=> 3-Dehydro-L-gulonate 6-phosphate + ADP (R07127, EC 2.7.1.53). Catalysed by L-xylulokinase: lyx (NCTC12003_03472).
* 3-Dehydro-L-gulonate 6-phosphate => L-Xylulose 5-phosphate. 3-Dehydro-L-gulonate 6-phosphate + H+ <=> L-Xylulose 5-phosphate + CO2 (R07125, EC 4.1.1.85). Catalysed by 3-dehydro-L-gulonate-6-phosphate decarboxylase: sgbH (NCTC12003_00031).
* L-Xylulose <=> L-Xylulose 5-phosphate. ATP + L-Xylulose <=> ADP + L-Xylulose 5-phosphate (R01901, EC 2.7.1.53). Catalysed by L-xylulokinase: lyx.
* L-Xylulose <=> L-Xylulose 1-phosphate. ATP + L-Xylulose <=> ADP + L-Xylulose 1-phosphate (R01902, EC 2.7.1.5). Catalysed by rhamnulokinase: rhaB (NCTC12003_02666).
* L-Xylulose 1-phosphate <=> Glycerone phosphate + Glycolaldehyde (R01785, EC 4.1.2.19). Catalysed by rhamnulose-1-phosphate aldolase: rhaD (NCTC12003_02668).
* D-Xylose <=> D-Xylulose (R01432, EC 5.3.1.5). Catalysed by xylose isomerase: xylA (NCTC12003_03517).
* 4-Deoxy-L-threo-hex-4-enopyranuronate <=> 5-Dehydro-4-deoxy-D-glucuronate (R13196, EC 4.2.99.25). Catalysed by unsaturated pyranuronate lyase: NCTC12003_00085.
* D-Ribulose 5-phosphate <=> D-Xylulose 5-phosphate (R01529, EC 5.1.3.1). Catalysed by ribulose-phosphate 3-epimerase: rpe (NCTC12003_00100).
* D-Ribulose <=> D-Ribulose 5-phosphate. ATP + D-Ribulose <=> ADP + D-Ribulose 5-phosphate (R01526, EC 2.7.1.47). Catalysed by D-ribulokinase: araB (NCTC12003_02390).
* L-Ribulose 5-phosphate <=> L-Xylulose 5-phosphate (R03244, EC 5.1.3.22). Catalysed by L-ribulose-5-phosphate 3-epimerase: ulaE (NCTC12003_03471).
* L-Ribulose 5-phosphate <=> D-Xylulose 5-phosphate (R05850, EC 5.1.3.4). Catalysed by L-ribulose-5-phosphate 4-epimerase: araD (NCTC12003_03465).
* Ribitol <=> D-Ribulose. Ribitol + NAD+ <=> D-Ribulose + NADH + H+ (R01895, EC 1.1.1.56). Catalysed by ribitol 2-dehydrogenase: rbtD (NCTC12003_02389).
* D-Arabitol <=> D-Xylulose. D-Arabitol + NAD+ <=> D-Xylulose + NADH + H+ (R05604, EC 1.1.1.11). Catalysed by D-arabinitol 4-dehydrogenase: por_1 (NCTC12003_02372).

## Compounds on the reference map, across all species
Pyruvate; 2-Oxoglutarate; UDP-glucose; D-Glucose 1-phosphate; Glycerone phosphate; Glycerol; UDP-glucuronate; D-Xylose; D-Glucuronate; D-Ribulose 5-phosphate; 2-Dehydro-3-deoxy-D-gluconate; D-Arabinose; D-Xylulose 5-phosphate; L-Arabinose; Glycolaldehyde; D-Ribulose; D-Xylulose; L-Xylulose; D-Galacturonate; Xylitol; 2,5-Dioxopentanoate; Pectate; Ribitol; D-Lyxose; D-Xylonate; L-Ribulose; D-Mannonate; L-Arabitol; D-Tagaturonate; 3-Dehydro-L-gulonate; Pectin; CDP-ribitol; L-Gulonate; D-Altronate; D-Fructuronate; D-Ribitol 5-phosphate; L-Ribulose 5-phosphate; L-Lyxose; D-Arabitol; D-Xylonolactone; Digalacturonate; L-Glyceraldehyde; D-Xylono-1,4-lactone; beta-D-Glucuronoside; L-Xylulose 5-phosphate; 2-Dehydro-3-deoxy-D-xylonate; 5-Dehydro-4-deoxy-D-glucuronate; (4S)-4,6-Dihydroxy-2,5-dioxohexanoate; (4R,5S)-4,5,6-Trihydroxy-2,3-dioxohexanoate; D-Glucuronate 1-phosphate; L-Xylonate; L-Lyxonate; 4-(4-Deoxy-alpha-D-gluc-4-enuronosyl)-D-galacturonate; L-Xylulose 1-phosphate; 3-Dehydro-L-gulonate 6-phosphate; L-Galactonate; 2-Dehydro-3-deoxy-L-galactonate; D-Ribulose 1-phosphate; 4-Deoxy-L-threo-hex-4-enopyranuronate

## Related pathways
* Glycolysis / Gluconeogenesis; Citrate cycle (TCA cycle); Pentose phosphate pathway; Galactose metabolism; Ascorbate and aldarate metabolism; Starch and sucrose metabolism; Amino sugar and nucleotide sugar metabolism; Glycerolipid metabolism; Inositol phosphate metabolism; Riboflavin metabolism
